# Vitamin B6 metabolism - Acinetobacter schindleri
KEGG pathway asj00750
Organism: Acinetobacter schindleri (Prokaryotes > Bacteria > other Gammaproteobacteria > Acinetobacter)
Genes are placed on KEGG's reference pathway by orthology. The organism may not use every step.
Only part of this genome's gene assignments is listed here.
Class: Metabolism > Metabolism of cofactors and vitamins

## Pyridoxal phosphate biosynthesis, erythrose-4P => pyridoxal-P (module M00124, partly present)
(1) D-Erythrose 4-phosphate <=> 4-Phospho-D-erythronate. Reaction R01825.
(2) 4-Phospho-D-erythronate <=> 2-Oxo-3-hydroxy-4-phosphobutanoate. 4-Phospho-D-erythronate + NAD+ <=> 2-Oxo-3-hydroxy-4-phosphobutanoate + NADH + H+ (R04210, EC 1.1.1.290). Catalysed by erythronate-4-phosphate dehydrogenase: pdxB (AsACE_CH02006).
(3) 2-Oxo-3-hydroxy-4-phosphobutanoate <=> O-Phospho-4-hydroxy-L-threonine. O-Phospho-4-hydroxy-L-threonine + 2-Oxoglutarate <=> 2-Oxo-3-hydroxy-4-phosphobutanoate + L-Glutamate (R05085, EC 2.6.1.52). Catalysed by phosphoserine aminotransferase: serC (AsACE_CH01971).
(4) O-Phospho-4-hydroxy-L-threonine => 2-Amino-3-oxo-4-phosphonooxybutyrate. O-Phospho-4-hydroxy-L-threonine + NAD+ <=> 2-Amino-3-oxo-4-phosphonooxybutyrate + NADH + H+ (R05681, EC 1.1.1.262). Catalysed by 4-hydroxythreonine-4-phosphate dehydrogenase: pdxA (AsACE_CH00605).
(5) 2-Amino-3-oxo-4-phosphonooxybutyrate => 3-Amino-2-oxopropyl phosphate. 2-Amino-3-oxo-4-phosphonooxybutyrate <=> 3-Amino-2-oxopropyl phosphate + CO2 (R07406, EC 1.1.1.262). Catalysed by 4-hydroxythreonine-4-phosphate dehydrogenase: pdxA.
(6) 3-Amino-2-oxopropyl phosphate => Pyridoxine phosphate. 3-Amino-2-oxopropyl phosphate + 1-Deoxy-D-xylulose 5-phosphate <=> Pyridoxine phosphate + Orthophosphate + 2 H2O (R05838, EC 2.6.99.2). Catalysed by pyridoxine 5-phosphate synthase: pdxJ (AsACE_CH01895).
(7) Pyridoxine phosphate => Pyridoxal phosphate. Pyridoxine phosphate + Oxygen <=> Hydrogen peroxide + Pyridoxal phosphate (R00278, EC 1.4.3.5). Catalysed by pyridoxamine 5'-phosphate oxidase: pdxH (AsACE_CH00146).

## Further reactions
O-Phospho-4-hydroxy-L-threonine => 4-Hydroxy-L-threonine. O-Phospho-4-hydroxy-L-threonine + H2O <=> 4-Hydroxy-L-threonine + Orthophosphate (R05086, EC 4.2.3.1). Catalysed by threonine synthase: thrC (AsACE_CH02672).
Pyridoxine <=> Pyridoxal. Pyridoxine + Oxygen <=> Pyridoxal + Hydrogen peroxide (R01711, EC 1.4.3.5). Catalysed by pyridoxamine 5'-phosphate oxidase: pdxH.
Pyridoxamine phosphate => Pyridoxal phosphate. Pyridoxamine phosphate + H2O + Oxygen <=> Pyridoxal phosphate + Ammonia + Hydrogen peroxide (R00277, EC 1.4.3.5). Catalysed by pyridoxamine 5'-phosphate oxidase: pdxH.
Pyridoxamine <=> Pyridoxal. Pyridoxamine + H2O + Oxygen <=> Pyridoxal + Ammonia + Hydrogen peroxide (R01710, EC 1.4.3.5). Catalysed by pyridoxamine 5'-phosphate oxidase: pdxH.
